# Phenylalanine metabolism - Acetobacter oryzoeni
KEGG pathway aoy00360
Organism: Acetobacter oryzoeni (Prokaryotes > Bacteria > Alphaproteobacteria > Acetobacter)
Genes are placed on KEGG's reference pathway by orthology. The organism may not use every step.
Class: Metabolism > Amino acid metabolism

[Reactions]
Phenylpyruvate <=> L-Phenylalanine. L-Phenylalanine + 2-Oxoglutarate <=> Phenylpyruvate + L-Glutamate (R00694, EC 2.6.1.1, 2.6.1.9). Catalysed by aspartate aminotransferase: EOV40_009125, EOV40_009130, EOV40_009570; histidinol-phosphate aminotransferase: EOV40_010875.
D-Phenylalanine => Phenylpyruvate. D-Phenylalanine + H2O + Quinone <=> Phenylpyruvate + Ammonia + Hydroquinone (R01374, EC 1.4.5.1). Catalysed by D-amino-acid dehydrogenase: EOV40_002885, EOV40_012125.
L-Phenylalanine => Phenethylamine. L-Phenylalanine <=> Phenethylamine + CO2 (R00699, EC 4.1.1.28). Catalysed by aromatic-L-amino-acid/L-tryptophan decarboxylase: ubiquinol.
Phenethylamine <=> Phenylacetaldehyde. Phenethylamine + Oxygen + H2O <=> Phenylacetaldehyde + Ammonia + Hydrogen peroxide (R02613, EC 1.4.3.4). Catalysed by monoamine oxidase: EOV40_006280, EOV40_010980.

[Other genes on the map]
EOV40_005100: cytochrome
